Gorai.001G067000 targets (part 1 of 2)
Gossypium raimondii, PlantRegMap

Method: promoter scan with the factor's binding motif, no further support

Genes with the motif in their promoter (1793):
Gorai.003G181600, Gorai.012G148600, Gorai.011G278700, Gorai.011G116400, Gorai.004G095300, Gorai.006G165400, Gorai.002G022300, Gorai.011G086100, Gorai.007G059300, Gorai.013G204300, Gorai.001G249700, Gorai.003G162300, Gorai.007G331300, Gorai.008G072400, Gorai.001G055200, Gorai.008G221900, Gorai.009G206300, Gorai.008G132600, Gorai.005G142400, Gorai.004G005800, Gorai.005G219500, Gorai.002G254900, Gorai.004G137900, Gorai.010G220200, Gorai.008G147900,
Gorai.001G183500, Gorai.009G177600, Gorai.001G073200, Gorai.003G056400, Gorai.011G266300, Gorai.009G096700, Gorai.013G193600, Gorai.004G281500, Gorai.008G158500, Gorai.012G110600, Gorai.007G051200, Gorai.011G233400, Gorai.001G068900, Gorai.001G048200, Gorai.002G071300, Gorai.012G009000, Gorai.007G190900, Gorai.010G125200, Gorai.010G098400, Gorai.002G102600, Gorai.005G006800, Gorai.007G281100, Gorai.001G271500, Gorai.004G095600, Gorai.004G249200,
Gorai.013G154800, Gorai.007G095400, Gorai.N005200, Gorai.006G139500, Gorai.006G169000, Gorai.007G362800, Gorai.009G251900, Gorai.009G222300, Gorai.009G296000, Gorai.012G005400, Gorai.012G064800, Gorai.007G337200, Gorai.001G057600, Gorai.005G186500, Gorai.005G121300, Gorai.002G093200, Gorai.001G022600, Gorai.007G193100, Gorai.010G175100, Gorai.001G273800, Gorai.002G114900, Gorai.013G206600, Gorai.004G018600, Gorai.005G221000, Gorai.007G137700,
Gorai.011G043500, Gorai.002G089800, Gorai.006G206100, Gorai.004G087400, Gorai.006G189500, Gorai.012G172400, Gorai.008G006900, Gorai.007G216100, Gorai.003G075800, Gorai.012G021400, Gorai.005G214200, Gorai.004G213000, Gorai.002G262900, Gorai.002G202600, Gorai.005G262300, Gorai.013G226000, Gorai.009G023100, Gorai.003G019800, Gorai.001G057000, Gorai.008G009800, Gorai.010G050300, Gorai.009G172200, Gorai.011G139600, Gorai.010G122200, Gorai.N009800,
Gorai.011G017400, Gorai.012G160100, Gorai.007G167100, Gorai.005G146500, Gorai.008G077900, Gorai.004G043600, Gorai.009G367900, Gorai.005G232000, Gorai.013G069400, Gorai.002G106500, Gorai.008G135400, Gorai.007G187000, Gorai.011G155900, Gorai.002G090900, Gorai.002G113400, Gorai.007G025200, Gorai.002G106300, Gorai.008G169800, Gorai.009G297500, Gorai.009G018000, Gorai.006G241500, Gorai.006G169500, Gorai.009G139900, Gorai.010G082400, Gorai.010G247700,
Gorai.006G172400, Gorai.002G171200, Gorai.001G273200, Gorai.006G115200, Gorai.004G001100, Gorai.001G085200, Gorai.004G195200, Gorai.011G097000, Gorai.002G026500, Gorai.003G059500, Gorai.002G005500, Gorai.002G043700, Gorai.008G192900, Gorai.002G122900, Gorai.006G208800, Gorai.009G380500, Gorai.006G099200, Gorai.009G377900, Gorai.013G157900, Gorai.006G125500, Gorai.004G149200, Gorai.005G151400, Gorai.001G270900, Gorai.010G205400, Gorai.003G143600,
Gorai.013G120900, Gorai.009G106600, Gorai.010G194700, Gorai.011G103400, Gorai.012G000100, Gorai.013G047800, Gorai.001G001200, Gorai.003G182200, Gorai.004G268500, Gorai.007G139700, Gorai.003G123600, Gorai.006G039900, Gorai.008G078800, Gorai.002G182600, Gorai.013G031000, Gorai.011G126900, Gorai.009G213800, Gorai.004G274000, Gorai.011G208300, Gorai.010G130300, Gorai.013G250600, Gorai.003G030200, Gorai.012G020500, Gorai.009G363300, Gorai.004G053200,
Gorai.009G363000, Gorai.009G156300, Gorai.010G249500, Gorai.007G107500, Gorai.001G037800, Gorai.004G164000, Gorai.006G157500, Gorai.004G203000, Gorai.010G146400, Gorai.010G119200, Gorai.012G023800, Gorai.004G146500, Gorai.009G087700, Gorai.001G112400, Gorai.013G162500, Gorai.011G290800, Gorai.009G247900, Gorai.005G087500, Gorai.013G043200, Gorai.008G044700, Gorai.005G182000, Gorai.007G013100, Gorai.013G105700, Gorai.009G193300, Gorai.011G230700,
Gorai.010G048500, Gorai.013G233700, Gorai.007G159300, Gorai.010G063900, Gorai.011G146800, Gorai.007G278900, Gorai.013G220800, Gorai.010G207500, Gorai.004G261900, Gorai.010G001900, Gorai.004G000500, Gorai.007G044200, Gorai.005G081900, Gorai.013G240100, Gorai.005G181700, Gorai.011G276000, Gorai.008G236600, Gorai.011G181300, Gorai.003G147200, Gorai.007G096100, Gorai.001G046200, Gorai.005G150600, Gorai.013G185600, Gorai.010G021000, Gorai.002G063700,
Gorai.010G159300, Gorai.006G261700, Gorai.013G171200, Gorai.007G196800, Gorai.008G069200, Gorai.008G169700, Gorai.009G035200, Gorai.011G181200, Gorai.011G083200, Gorai.008G254900, Gorai.007G041700, Gorai.011G178300, Gorai.006G213100, Gorai.003G112300, Gorai.001G034900, Gorai.010G115900, Gorai.003G022100, Gorai.013G001400, Gorai.005G088600, Gorai.012G151900, Gorai.010G153900, Gorai.010G169500, Gorai.002G047300, Gorai.012G161300, Gorai.009G052600,
Gorai.009G147900, Gorai.013G057200, Gorai.008G041400, Gorai.003G034600, Gorai.009G199300, Gorai.007G157200, Gorai.002G157700, Gorai.001G193200, Gorai.011G226200, Gorai.008G158800, Gorai.005G042300, Gorai.008G099600, Gorai.005G242500, Gorai.003G028000, Gorai.007G372200, Gorai.009G164800, Gorai.009G396500, Gorai.008G294900, Gorai.009G025800, Gorai.007G371900, Gorai.011G255400, Gorai.006G080100, Gorai.011G266400, Gorai.012G106600, Gorai.005G059100,
Gorai.004G198900, Gorai.011G080900, Gorai.004G181900, Gorai.010G073100, Gorai.009G038700, Gorai.007G117300, Gorai.004G215400, Gorai.007G079300, Gorai.006G194100, Gorai.009G098500, Gorai.002G080000, Gorai.013G054800, Gorai.009G314700, Gorai.008G270600, Gorai.005G205600, Gorai.N026200, Gorai.007G014100, Gorai.011G163700, Gorai.004G081900, Gorai.010G241600, Gorai.004G114400, Gorai.008G105100, Gorai.011G042000, Gorai.007G222600, Gorai.004G185900,
Gorai.011G216100, Gorai.012G070500, Gorai.009G350200, Gorai.002G155500, Gorai.003G154500, Gorai.007G214100, Gorai.002G230700, Gorai.008G092100, Gorai.004G266400, Gorai.006G074200, Gorai.011G015100, Gorai.007G332200, Gorai.005G049000, Gorai.005G044800, Gorai.013G020900, Gorai.012G136200, Gorai.011G281800, Gorai.013G073300, Gorai.001G266800, Gorai.009G004700, Gorai.009G048000, Gorai.007G186000, Gorai.013G242600, Gorai.006G156500, Gorai.009G340900,
Gorai.007G235500, Gorai.008G292900, Gorai.002G196200, Gorai.008G122000, Gorai.011G169700, Gorai.002G006800, Gorai.007G170900, Gorai.003G038800, Gorai.002G065500, Gorai.006G012300, Gorai.007G286800, Gorai.001G147400, Gorai.009G420400, Gorai.008G294000, Gorai.003G143400, Gorai.008G172800, Gorai.012G124400, Gorai.008G294300, Gorai.009G268000, Gorai.010G027400, Gorai.004G056100, Gorai.001G182300, Gorai.007G244200, Gorai.010G044800, Gorai.013G116800,
Gorai.012G170000, Gorai.011G078600, Gorai.013G160800, Gorai.007G093100, Gorai.009G353400, Gorai.008G113000, Gorai.011G074800, Gorai.N017600, Gorai.004G185000, Gorai.003G080100, Gorai.004G194200, Gorai.006G118700, Gorai.003G028300, Gorai.009G114200, Gorai.006G033300, Gorai.003G031900, Gorai.001G008400, Gorai.013G017300, Gorai.002G055500, Gorai.007G319400, Gorai.010G059900, Gorai.001G189000, Gorai.007G127000, Gorai.009G293100, Gorai.011G146700,
Gorai.012G097800, Gorai.009G417600, Gorai.009G186000, Gorai.009G193900, Gorai.004G012300, Gorai.007G017400, Gorai.008G254500, Gorai.013G140000, Gorai.003G091100, Gorai.009G223100, Gorai.009G089600, Gorai.010G061800, Gorai.010G150400, Gorai.005G119600, Gorai.011G134900, Gorai.004G077600, Gorai.011G115200, Gorai.006G143600, Gorai.006G026300, Gorai.007G088100, Gorai.013G199700, Gorai.004G252100, Gorai.013G255700, Gorai.002G052400, Gorai.005G213500,
Gorai.005G002100, Gorai.008G037800, Gorai.006G121900, Gorai.005G259100, Gorai.011G253400, Gorai.002G197300, Gorai.009G226100, Gorai.008G120700, Gorai.011G012600, Gorai.005G140900, Gorai.008G272700, Gorai.002G109300, Gorai.013G165600, Gorai.013G186300, Gorai.003G142800, Gorai.008G125500, Gorai.008G066700, Gorai.013G019300, Gorai.004G264100, Gorai.012G030300, Gorai.010G172100, Gorai.002G178400, Gorai.009G045300, Gorai.005G245800, Gorai.011G047300,
Gorai.006G146800, Gorai.002G112200, Gorai.005G170100, Gorai.004G142200, Gorai.002G081200, Gorai.008G170100, Gorai.001G222000, Gorai.006G226800, Gorai.009G305800, Gorai.002G142200, Gorai.001G151000, Gorai.012G122800, Gorai.007G107700, Gorai.005G057200, Gorai.010G156800, Gorai.013G083800, Gorai.009G390400, Gorai.003G128900, Gorai.001G243800, Gorai.006G147000, Gorai.003G059700, Gorai.004G131400, Gorai.001G098400, Gorai.011G157600, Gorai.012G146400,
Gorai.001G158500, Gorai.009G245400, Gorai.011G235200, Gorai.007G289100, Gorai.004G092600, Gorai.001G083800, Gorai.009G096400, Gorai.002G128500, Gorai.005G127000, Gorai.010G006600, Gorai.004G101000, Gorai.012G050200, Gorai.006G254800, Gorai.011G056900, Gorai.002G243400, Gorai.004G245900, Gorai.N001600, Gorai.002G082000, Gorai.008G229000, Gorai.007G299500, Gorai.010G256800, Gorai.011G021700, Gorai.012G139800, Gorai.006G239900, Gorai.011G186900,
Gorai.001G228600, Gorai.013G088500, Gorai.012G032600, Gorai.006G055500, Gorai.008G066200, Gorai.003G128600, Gorai.002G235600, Gorai.006G253200, Gorai.007G130200, Gorai.004G011400, Gorai.013G247300, Gorai.N026300, Gorai.001G174400, Gorai.007G142800, Gorai.003G144900, Gorai.006G055100, Gorai.002G177200, Gorai.011G029900, Gorai.005G099500, Gorai.004G056300, Gorai.007G317800, Gorai.003G090900, Gorai.001G218700, Gorai.011G076200, Gorai.013G196600,
Gorai.009G307800, Gorai.011G107600, Gorai.003G143900, Gorai.007G108600, Gorai.001G159800, Gorai.002G231500, Gorai.010G022600, Gorai.013G266500, Gorai.001G192400, Gorai.006G032900, Gorai.002G116900, Gorai.004G117300, Gorai.006G260200, Gorai.010G074300, Gorai.010G195500, Gorai.011G202600, Gorai.013G175500, Gorai.013G083100, Gorai.007G294900, Gorai.012G156900, Gorai.012G173000, Gorai.004G076200, Gorai.010G072400, Gorai.006G086000, Gorai.011G190800,
Gorai.005G207300, Gorai.004G015200, Gorai.006G141000, Gorai.002G116600, Gorai.004G111300, Gorai.002G007900, Gorai.002G186100, Gorai.003G090500, Gorai.001G265600, Gorai.013G018700, Gorai.003G044100, Gorai.011G139700, Gorai.007G319300, Gorai.001G089500, Gorai.013G195800, Gorai.001G001800, Gorai.013G023100, Gorai.004G188500, Gorai.004G024300, Gorai.010G028900, Gorai.003G001000, Gorai.011G034500, Gorai.010G039700, Gorai.003G093700, Gorai.008G210500,
Gorai.002G032100, Gorai.009G141400, Gorai.013G129500, Gorai.013G152600, Gorai.007G006800, Gorai.001G089200, Gorai.009G378300, Gorai.005G176000, Gorai.008G159300, Gorai.005G259800, Gorai.008G186000, Gorai.008G243600, Gorai.009G004900, Gorai.004G271100, Gorai.002G105200, Gorai.006G127400, Gorai.007G227500, Gorai.011G267400, Gorai.007G138400, Gorai.012G107300, Gorai.001G035800, Gorai.008G174400, Gorai.004G110900, Gorai.007G149800, Gorai.009G191000,
Gorai.009G420100, Gorai.007G091900, Gorai.001G126900, Gorai.009G026100, Gorai.002G216900, Gorai.010G085300, Gorai.006G236300, Gorai.007G330300, Gorai.011G129300, Gorai.006G171800, Gorai.013G265700, Gorai.011G153100, Gorai.002G263600, Gorai.010G070600, Gorai.007G370300, Gorai.001G096000, Gorai.001G273000, Gorai.008G005700, Gorai.006G237700, Gorai.005G247400, Gorai.008G156100, Gorai.006G068800, Gorai.006G054600, Gorai.005G141900, Gorai.003G161600,
Gorai.007G311000, Gorai.008G003700, Gorai.009G279400, Gorai.007G199800, Gorai.011G190600, Gorai.008G286400, Gorai.N008000, Gorai.012G163000, Gorai.002G114300, Gorai.011G125800, Gorai.010G141500, Gorai.013G050900, Gorai.010G099400, Gorai.009G390100, Gorai.001G077900, Gorai.005G193300, Gorai.013G167000, Gorai.013G210700, Gorai.004G206900, Gorai.009G106700, Gorai.010G160600, Gorai.009G420700, Gorai.010G174900, Gorai.008G186200, Gorai.011G160800,
Gorai.009G443000, Gorai.009G092500, Gorai.005G171700, Gorai.013G252000, Gorai.005G243700, Gorai.009G266700, Gorai.001G067100, Gorai.010G151500, Gorai.004G019500, Gorai.012G099000, Gorai.009G253800, Gorai.004G223600, Gorai.005G062400, Gorai.006G146400, Gorai.006G007600, Gorai.008G029300, Gorai.006G213800, Gorai.005G105800, Gorai.011G185600, Gorai.007G366200, Gorai.011G106900, Gorai.007G201100, Gorai.007G006400, Gorai.006G070600, Gorai.009G019100,
Gorai.010G228200, Gorai.009G283400, Gorai.007G220500, Gorai.013G178000, Gorai.001G003900, Gorai.004G230200, Gorai.006G003400, Gorai.013G137900, Gorai.005G030000, Gorai.013G145500, Gorai.007G285100, Gorai.010G126300, Gorai.013G216700, Gorai.011G043900, Gorai.009G109400, Gorai.007G331400, Gorai.006G119900, Gorai.001G197300, Gorai.004G226400, Gorai.011G106700, Gorai.008G054100, Gorai.005G026000, Gorai.010G197800, Gorai.005G233800, Gorai.010G256500,
Gorai.013G260200, Gorai.009G223900, Gorai.007G112500, Gorai.013G019400, Gorai.009G189600, Gorai.005G266100, Gorai.001G235600, Gorai.008G280800, Gorai.007G182700, Gorai.001G135800, Gorai.013G259700, Gorai.009G432600, Gorai.004G025100, Gorai.004G280200, Gorai.008G151600, Gorai.006G157300, Gorai.003G116000, Gorai.007G009700, Gorai.012G088700, Gorai.006G123900, Gorai.007G295300, Gorai.006G144700, Gorai.012G029300, Gorai.001G180200, Gorai.011G224400,
Gorai.008G000700, Gorai.007G366100, Gorai.003G047600, Gorai.009G413900, Gorai.010G086000, Gorai.009G412700, Gorai.012G147300, Gorai.002G042900, Gorai.010G134200, Gorai.004G201200, Gorai.011G285000, Gorai.004G201000, Gorai.002G171900, Gorai.007G061300, Gorai.006G046800, Gorai.001G200300, Gorai.006G121000, Gorai.001G250900, Gorai.005G237400, Gorai.007G366500, Gorai.011G265900, Gorai.009G041300, Gorai.005G254400, Gorai.002G090000, Gorai.009G451800,
Gorai.011G271100, Gorai.002G190900, Gorai.007G002600, Gorai.003G097700, Gorai.010G042400, Gorai.010G086800, Gorai.009G236100, Gorai.007G114300, Gorai.001G274100, Gorai.002G211400, Gorai.008G190500, Gorai.004G245200, Gorai.011G022400, Gorai.005G104900, Gorai.010G164800, Gorai.010G188700, Gorai.007G020200, Gorai.002G060900, Gorai.012G031000, Gorai.013G154400, Gorai.003G136100, Gorai.007G141500, Gorai.002G027700, Gorai.006G156000, Gorai.006G046900,
Gorai.012G055300, Gorai.007G103400, Gorai.010G106600, Gorai.009G391600, Gorai.010G057700, Gorai.004G198000, Gorai.009G046000, Gorai.001G266700, Gorai.006G110700, Gorai.N011200, Gorai.010G128900, Gorai.003G020600, Gorai.009G086900, Gorai.013G027300, Gorai.006G012000, Gorai.003G102600, Gorai.004G200200, Gorai.002G026000, Gorai.006G089300, Gorai.005G070500, Gorai.011G218700, Gorai.011G277700, Gorai.N005500, Gorai.009G229300, Gorai.013G080100,
Gorai.003G140500, Gorai.005G116100, Gorai.013G000600, Gorai.013G213300, Gorai.011G113200, Gorai.009G350400, Gorai.011G262500, Gorai.001G121400, Gorai.012G122100, Gorai.007G136500, Gorai.002G018000, Gorai.001G188400, Gorai.004G259000, Gorai.012G115000, Gorai.004G126200, Gorai.005G258800, Gorai.002G222800, Gorai.011G041700, Gorai.005G105100, Gorai.002G012800, Gorai.013G255800, Gorai.011G231800, Gorai.009G274900, Gorai.007G297500, Gorai.001G184500,
Gorai.008G070100, Gorai.007G205800, Gorai.001G152600, Gorai.007G210400, Gorai.009G199100, Gorai.009G295700, Gorai.002G091500, Gorai.010G228900, Gorai.005G195000, Gorai.006G128500, Gorai.013G213900, Gorai.011G117200, Gorai.013G084900, Gorai.002G089100, Gorai.001G068100, Gorai.006G268200, Gorai.004G264600, Gorai.010G044200, Gorai.011G266600, Gorai.005G029500, Gorai.009G215500, Gorai.002G015900, Gorai.004G122900, Gorai.013G132800, Gorai.010G086600,
Gorai.004G056400, Gorai.001G146300, Gorai.008G091100, Gorai.005G174100, Gorai.002G118400, Gorai.009G154700, Gorai.002G044100, Gorai.007G190700, Gorai.009G399300, Gorai.007G079700, Gorai.004G134200, Gorai.007G275800, Gorai.007G019200, Gorai.011G152200, Gorai.004G240200, Gorai.002G067400, Gorai.002G223600, Gorai.011G044100, Gorai.002G186000, Gorai.002G039700, Gorai.004G259700, Gorai.010G107700, Gorai.004G209800, Gorai.002G074900, Gorai.001G001300,
Gorai.011G225900, Gorai.002G070100, Gorai.005G250800, Gorai.005G265800, Gorai.009G432300, Gorai.003G121300, Gorai.008G083100, Gorai.006G263500, Gorai.004G218700, Gorai.008G250600, Gorai.004G203400, Gorai.006G030300, Gorai.001G073300, Gorai.006G096400, Gorai.003G150500, Gorai.012G186900, Gorai.013G045800, Gorai.005G171900, Gorai.012G064000, Gorai.002G157800, Gorai.004G000600, Gorai.013G002900, Gorai.007G256300, Gorai.008G119000, Gorai.008G191600,
Gorai.006G156100, Gorai.007G054700, Gorai.003G055200, Gorai.007G091600, Gorai.009G282200, Gorai.009G180300, Gorai.010G060400, Gorai.009G392800, Gorai.002G057400, Gorai.013G144800, Gorai.009G080600, Gorai.005G099600, Gorai.012G181700, Gorai.004G006900, Gorai.007G160500, Gorai.013G126500, Gorai.009G394700, Gorai.007G091000, Gorai.007G064600, Gorai.005G254300, Gorai.004G285100, Gorai.006G149700, Gorai.004G004900, Gorai.003G121500, Gorai.002G249000
